# Ribosome biogenesis in eukaryotes - Achromobacter xylosoxidans A8
KEGG pathway axy03008
Organism: Achromobacter xylosoxidans A8 (Prokaryotes > Bacteria > Betaproteobacteria > Achromobacter)
Derived from the reference map by orthology, which does not show that the pathway is active here.
Class: Genetic Information Processing > Translation

Ribosomes are the cellular factories responsible for making proteins. In eukaryotes, ribosome biogenesis involves the production and correct assembly of four rRNAs and about 80 ribosomal proteins. It requires hundreds of factors not present in the mature particle. In the absence of these proteins, ribosome biogenesis is stalled and cell growth is terminated even under optimal growth conditions. The primary pre-rRNA transcript is assembled into the 90S pre-ribosome, which contains both 40S and 60S assembly factors. Within this complex, the pre-rRNA is cleaved. pre-60S ribosomes are subjected to several sequential processing steps in the nucleoplasm involving numerous assembly intermediates before it is exported to the cytoplasm and matured into the 60S ribosomal subunit. The pre-40S ribosome is matured to the small ribosomal subunit in the cytoplasm by cleavage.

Genes
- rnc (AXYL_01557): ribonuclease III [K03685; EC 3.1.26.3]
- orn (AXYL_01755): oligoribonuclease [K13288; EC 3.1.-.-]
